Nucleotides and nucleic acids in Brevibacterium linens SMQ 1335
Subsystem of EMBL GEMs Brevibacterium linens SMQ 1335, a genome-scale metabolic model of Brevibacterium linens SMQ 1335. It holds 5 reactions and 5 genes.
The model file names no subsystems; reactions are grouped by the subsystem or pathway that their identifiers have in BiGG, VMH, KEGG or MetaCyc, so a group may be only a fragment of its pathway.

1. 3  nucleotidase  3  AMP, EC 3.1.3.6
   H2O + 3'-AMP -> Adenosine + Phosphate  (cytosol)
   Genes: WP_069601327.1

2. 3  nucleotidase  3  UMP, EC 3.1.3.6
   H2O + 3'-UMP -> Phosphate + Uridine  (cytosol)
   Genes: WP_069601327.1

3. 3  nucleotidase  3  cMP, EC 3.1.3.6
   H2O + 3'-cmp -> Cytidine + Phosphate  (cytosol)
   Genes: WP_069601327.1

4. 3  nucleotidase  guanosine 3  phosphate, EC 3.1.3.6
   H2O + 3'-GMP -> Guanosine + Phosphate  (cytosol)
   Genes: WP_069601327.1

5. Uricase, EC 1.7.3.3
   2 H2O + O2 + Urate -> Allantoin + CO2 + Hydrogen peroxide  (cytosol)
   Genes: WP_009883239.1 and WP_009883240.1 and WP_069599873.1 and WP_069600610.1

Genes: WP_069601327.1, WP_009883239.1, WP_009883240.1, WP_069599873.1, WP_069600610.1